MapMan bin: RNA processing > organelle machinery > RNA modification > C-to-U RNA editing > PPR-type RNA editing factor activities > RNA editing factor (OTP87)
Species: Tripterygium wilfordii
Database: MapMan bin assignment (PLAZA 5.0)
Identifier: 16.11.3.3.4.28
Parent bin: RNA processing > organelle machinery > RNA modification > C-to-U RNA editing > PPR-type RNA editing factor activities

Genes assigned to this bin (1):
- TWI60G1198
